One subsystem of AGORA2 Blautia coccoides YL58, a genome-scale metabolic model of Blautia coccoides YL58, version 2.01: 4 reactions and 3 genes.

- Adenine + 5-Phospho-alpha-D-ribose 1-diphosphate -> AMP + Diphosphate in the cytosol. Adenine Phosphoribosyltransferase (EC 2.4.2.7, 2.4.2.8), encoded by ADH70_RS08295. Rhea 16612; KEGG R00190; MetaNetX MNXR95482.
- Guanine + 5-Phospho-alpha-D-ribose 1-diphosphate -> GMP + Diphosphate in the cytosol. Guanine Phosphoribosyltransferase (EC 2.4.2.22, 2.4.2.7, 2.4.2.8), encoded by ADH70_RS11800. Rhea 25427; KEGG R01229; MetaNetX MNXR100409.
- Hypoxanthine + 5-Phospho-alpha-D-ribose 1-diphosphate -> IMP + Diphosphate in the cytosol. Hypoxanthine Phosphoribosyltransferase (Hypoxanthine) (EC 2.4.2.8), encoded by ADH70_RS11800. Rhea 17976; KEGG R01132; MetaNetX MNXR100752.
- 5-Phospho-alpha-D-ribose 1-diphosphate + uracil -> Diphosphate + UMP in the cytosol. uracil phosphoribosyltransferase (EC 2.4.2.9), encoded by ADH70_RS11870 and unknown gene. KEGG R00966; MetaNetX MNXR105142.

Genes: ADH70_RS08295, ADH70_RS11800, ADH70_RS11870

Subsystem: Nucleotide salvage pathway